EMBL GEMs Mucilaginibacter polytrichastri RG4 7, a genome-scale metabolic model of Mucilaginibacter polytrichastri RG4 7: subsystems with one or two reactions
The model file names no subsystems; reactions are grouped by the subsystem or pathway that their identifiers have in BiGG, VMH, KEGG or MetaCyc, so a group may be only a fragment of its pathway.

PHAs Metabolism
- (R)-3-Hydroxydecanoyl-[acyl-carrier protein] + CoA <=> Acyl carrier protein + (R)-Hydroxydecanoyl-CoA in the cytosol. 3 Hydroxyacyl ACPCoA Transacylase, no gene assigned.
- 3-Oxodecanoyl-CoA + H+ + NADPH <=> NADP+ + (R)-Hydroxydecanoyl-CoA in the cytosol. 3R  3 Hydroxyacyl CoANADP oxidoreductase (EC 1.1.1.36), encoded by WP_074489375.1.

Carbohydrate Metabolism
- (S)-2-Acetolactate + H+ => CO2 + R Acetoin in the cytosol. Acetolactate decarboxylase (EC 4.1.1.5), no gene assigned.

Fatty Acid Degradation
- Crotonoyl-CoA + H+ + NADH => Butanoyl-CoA + NAD+ in the cytosol. Acyl-CoA dehydrogenase (butanoyl-CoA) (EC 1.3.99.2), encoded by WP_074489525.1 or WP_074492353.1.
- H+ + Trans-Hex-2-enoyl-CoA + NADH => Hexanoyl-CoA (n-C6:0CoA) + NAD+ in the cytosol. Acyl-CoA dehydrogenase (hexanoyl-CoA) (EC 1.3.1.44), encoded by WP_074492353.1.

Propanoate metabolism
- ATP + CoA + Propionate (n-C3:0) => AMP + Propanoyl-CoA + Diphosphate in the cytosol. Acetyl-CoA synthase (propionate) (EC 6.2.1.17), encoded by WP_074493503.1.
- ATP + Bicarbonate + Propanoyl-CoA => ADP + H+ + (S)-Methylmalonyl-CoA + Phosphate in the cytosol. Propionyl-CoA carboxylase (EC 6.4.1.3), encoded by WP_074487419.1 or (WP_074487419.1 and WP_074492530.1).

Pyruvate Met
- Acetyl phosphate + H2O => Acetate + H+ + Phosphate in the cytosol. Acylphosphatase (2) (EC 3.6.1.7), encoded by WP_074492610.1.

Nucleotides
- DAMP + DATP <=> 2 DADP in the cytosol. Adenylate kinase (d form), encoded by WP_074490357.1.
- ATP + H+ + Sulfate => Adenosine 5'-phosphosulfate + Diphosphate in the cytosol. Sulfate adenylyltransferase (EC 2.7.7.4), encoded by WP_074488415.1 and WP_074493151.1.

IMP Biosynthesis
- 5-amino-1-(5-phospho-D-ribosyl)imidazole + CO2 <=> 5-amino-1-(5-phospho-D-ribosyl)imidazole-4-carboxylate + H+ in the cytosol. Phosphoribosylaminoimidazole carboxylase (EC 4.1.1.21), encoded by WP_074489782.1 and WP_074489784.1.

Glycerolipid metabolism
- D-Glyceraldehyde + H+ + NADPH => Glycerol + NADP+ in the cytosol. Alcohol dehydrogenase  glycerol  NADP (EC 1.1.1.72), encoded by WP_074489771.1 or WP_074490946.1.
- D-Glyceraldehyde + H2O + NAD+ => (R)-Glycerate + 2 H+ + NADH in the cytosol. D-Glyceraldehyde dehydrogenase (EC 1.2.1.3), encoded by WP_074489374.1.

Redox Metabolism
- Hydrogen peroxide + Methanol => Formaldehyde + 2 H2O in the cytosol. Peroxidase (multiple substrates) (EC 1.11.1.7), encoded by WP_074488246.1.
- Formaldehyde + H2O + NAD+ => Formate + 2 H+ + NADH in the cytosol. Aldehyde dehydrogenase  formaldehyde  NAD (EC 1.2.1.46), encoded by WP_074489179.1.

Starch metabolism
- 199 H2O + Amylose (n=300 repeat units, alpha-1,4-glc) => 100 D-Glucose + 100 Maltose in the extracellular space. Amylose hydrolysis by alpha-1,4-amylase, encoded by WP_074490236.1.

Glycine, serine and threonine metabolism
- Betaine aldehyde + H2O + NAD+ => Glycine betaine + 2 H+ + NADH in the cytosol. Betaine-aldehyde dehydrogenase (EC 1.2.1.8), encoded by WP_074489079.1 or WP_074489903.1.
- Glycine + H+ + Lipoylprotein => CO2 + S Aminomethyldihydrolipoylprotein in the cytosol. Glycine-cleavage complex (EC 1.4.4.2), no gene assigned.

Alternate Carbon and Nitrogen source, Amines and Polyamines Metabolism
- Betaine aldehyde + H2O + NADP+ => Glycine betaine + 2 H+ + NADPH in the cytosol. Betaine-aldehyde dehydrogenase (EC 1.2.1.8), encoded by WP_074489903.1.

Other Amino Acid Metabolism
- Choline + NAD+ => Betaine aldehyde + H+ + NADH in the cytosol. Choline dehydrogenase (EC 1.1.1.1), encoded by WP_074489380.1.
- L-Alanine + Reduced glutathione => Cys-Gly + 5 L Glutamyl L alanine in the cytosol. G glutamyltransferase (EC 2.3.2.2), encoded by WP_074490487.1.

cyanophycin metabolism
- 2 H2O + Cyanophycin (multi-Larginyl-poli [L--aspartic acid]) polimer (n+2) => L-Arginine + L-Aspartate + Cyanophycin (multi-Larginyl-poli [L--aspartic acid]) polimer (n) in the cytosol. Cyanophycinase, encoded by WP_074491503.1.
- L-Arginine + L-Aspartate + 2 ATP + Cyanophycin (multi-Larginyl-poli [L--aspartic acid]) polimer (n) => 2 ADP + 2 H+ + 2 Phosphate + Cyanophycin (multi-Larginyl-poli [L--aspartic acid]) polimer (n+2) in the cytosol. Cyanophycin sinthetase, encoded by WP_074491504.1.

Membrane bioenergetics
- 4 H+ [cytosol] + 0.5 O2 [cytosol] + Menaquinol 7 [cytosol] => H2O [cytosol] + 4 H+ [extracellular space] + Menaquinone 7 [cytosol]. Menauinol oxidase  72 protons, no gene assigned.
- H+ + NADH + Menaquinone 7 => NAD+ + Menaquinol 7 in the cytosol. NADH dehydrogenase  Menaquinone 7  no proton, encoded by WP_074489279.1.

Purine metabolism
- ATP + Deoxyadenosine => ADP + DAMP + H+ in the cytosol. Deoxyadenosine kinase (EC 2.7.1.76), encoded by WP_074488332.1.

Folate biosynthesis
- Dihydroneopterin => Glycolaldehyde + 2 Amino 4 hydroxy 6 hydroxymethyl 7 8 dihydropteridine in the cytosol. Dihydroneopterin aldolase, encoded by WP_074488315.1.
- Chorismate + Ammonium => 4-amino-4-deoxychorismate + H2O in the cytosol. PABB (EC 2.6.1.85), no gene assigned.

UTP/CTP de novo Synthesis
- (S)-Dihydroorotate + Menaquinone 6 <=> Orotate + Menaquinol 6 in the cytosol. DHORD3 (EC 1.3.3.1), encoded by WP_074488191.1.

Tetrahydrobiopterin
- H+ + NADH + 6,7-Dihydrobiopterin => NAD+ + Tetrahydrobiopterin in the cytosol. 6,7-dihydropteridine reductase (EC 1.5.1.34), encoded by WP_074493651.1.

Polyprenyl Metabolism
- Farnesyl diphosphate + 7 Isopentenyl diphosphate => 7 Diphosphate + All trans Decaprenyl diphosphate in the cytosol. Decaprenyl synthase (EC 2.5.1.91), no gene assigned.
- Isopentenyl diphosphate + All trans Decaprenyl diphosphate => Diphosphate + Undecaprenyl diphosphate in the cytosol. Undecaprenyl-diphosphate synthase, encoded by WP_074488125.1.

Fatty acid activation
- ATP + CoA + Hexadecanoate (n-C16:0) => AMP + Palmitoyl-CoA (n-C16:0CoA) + Diphosphate in the cytosol. Fatty acid  CoA ligase  hexadecanoate (EC 6.2.1.3), encoded by WP_074489526.1 or WP_074489861.1.

Fatty acid synthesis
- Dodecanoyl-ACP (n-C12:0ACP) + 2 H+ + Malonyl-[acyl-carrier protein] + NADPH => Acyl carrier protein + CO2 + H2O + NADP+ + Cis-tetradec-7-enoyl-[acyl-carrier protein] (n-C14:1) in the cytosol. Fatty acid biosynthesis (n-C14:1), no gene assigned.
- 3 H+ + Malonyl-[acyl-carrier protein] + 2 NADPH + Palmitoyl-ACP (n-C16:0ACP) => Acyl carrier protein + CO2 + H2O + 2 NADP+ + Octadecanoyl-ACP (n-C18:0ACP) in the cytosol. Fatty acid biosynthesis (n-C18:0), no gene assigned.

Methane metabolism
- Formate + NAD+ => CO2 + NADH in the cytosol. Formate dehydrogenase (EC 1.2.1.2), encoded by WP_074488703.1 and WP_074488705.1.

Energy Metabolism
- 2 Fe3+ [extracellular space] + Ubiquinol [cytosol] => 2 Fe2+ [extracellular space] + 2 H+ [extracellular space] + Ubiquinone [cytosol]. Quinon:iron(III) oxidoreductase, no gene assigned.

One carbon pool by folate
- 5,6,7,8-Tetrahydrofolate + S Aminomethyldihydrolipoylprotein => 5,10-Methylenetetrahydrofolate + Ammonium + Dihydrolipolprotein in the cytosol. Glycine cleavage complex (EC 2.1.2.10), encoded by WP_074491530.1 or (WP_074491379.1 and WP_074491530.1).

Membrane Metabolism
- 5 L Glutamyl L alanine => L-Alanine + 5-Oxoproline in the cytosol. GGLUCT2, no gene assigned.

Glucan Metabolism
- 3 H2O + Beta-1,3/1,4-glucan (Barley, n=4, Glc beta1->3,4 Glc) => 4 D-Glucose in the cytosol. Glucan hydrolysis by beta-1,4- and beta-1,3 glucosidase, encoded by WP_074489889.1 or WP_074492297.1 or WP_083627580.1.
- 5 H2O + Beta-1,3/1,4-glucan (Barley, n=6, Glc beta1->3,4 Glc) => 6 D-Glucose in the cytosol. Glucan hydrolysis by beta-1,4- and beta-1,3 glucosidase, encoded by WP_074489889.1 or WP_074492297.1 or WP_083627580.1.

Glyoxylate Metabolism
- 2 Glyoxylate + H+ => 2-Hydroxy-3-oxopropanoate + CO2 in the cytosol. Glyoxalate carboligase (EC 4.1.1.47), no gene assigned.
- Glyoxylate + H+ + NADH => Glycolate + NAD+ in the cytosol. Glycolate dehydrogenase (NAD) (EC 1.1.1.79), encoded by WP_074487589.1.

Glycogen Metabolism
- 1124 H2O + Glycogen (n=1500 repeat units) (glc alpha 1,4/6 glc) => 750 D-Glucose + 375 Maltose in the extracellular space. Glycogen hydrolysis by samylases, encoded by WP_074490236.1.

Glyoxylate and dicarboxylate metabolism
- Glycolate + O2 => Glyoxylate + Hydrogen peroxide in the cytosol. Glycolate oxidase (EC 1.1.3.15), encoded by WP_074488619.1.

Glutathione metabolism
- 2 Reduced glutathione + Hydrogen peroxide => Oxidized glutathione + 2 H2O in the cytosol. Glutathione peridoxase (EC 1.11.1.9), encoded by WP_074491702.1.
- ATP + 2 H2O + 5-Oxoproline => ADP + L-Glutamate + H+ + Phosphate in the cytosol. 5-Oxoproline amidohydrolase (ATP-hydrolysing) (ir) (EC 3.5.2.9), no gene assigned.

Putative Transporters
- 3-hydroxycinnamic acid [extracellular space] + H+ [extracellular space] <=> 3-hydroxycinnamic acid [cytosol] + H+ [cytosol]. 3-hydroxycinnamic acid transport via proton symport, reversible, encoded by WP_083627571.1.
- 3-(3-hydroxy-phenyl)propionate [extracellular space] + H+ [extracellular space] <=> 3-(3-hydroxy-phenyl)propionate [cytosol] + H+ [cytosol]. 3-(3-hydroxyphenyl)propionate transport via proton symport, reversible, encoded by WP_083627571.1.

Citrate cycle (TCA cycle)
- Isocitrate + NAD+ <=> 2-Oxoglutarate + CO2 + NADH in the cytosol. Isocitrate dehydrogenase (NAD) (EC 1.1.1.41), encoded by WP_074489780.1.

Respiratory chain
- D-Lactate + Menaquinone 6 => Pyruvate + Menaquinol 6 in the cytosol. LDH D1, encoded by WP_074487542.1.

Laminarine Metabolism
- H2O + Laminaribiose => 2 D-Glucose in the cytosol. Laminaribiase, encoded by WP_074489889.1 or WP_074492297.1.
- 14 H2O + Laminarin (n=30 repeat units, beta -1,3 glc) => 15 Laminaribiose in the extracellular space. Laminarinase (extracellular), encoded by WP_083627580.1.

Inositol phosphate metabolism
- D-Glucose 6-phosphate => 1D-myo-Inositol 1-phosphate in the cytosol. Myo Inositol 1 phosphate synthase (EC 5.5.1.4), encoded by WP_074489478.1.

Other
- H+ + Ammonia <=> Ammonium in the cytosol. Ammomnium proton dissociation, spontaneous (no gene).

Biomass and maintenance functions
- ATP + H2O => ADP + H+ + Phosphate in the cytosol. Nucleoside-triphosphatase (ATP) (EC 3.6.4.9), encoded by WP_074487413.1 or WP_074489764.1 or WP_074491475.1 or WP_074491636.1.
- ATP + H2O => ADP + H+ + Phosphate in the cytosol. ATP maintenance requirement (EC 3.6.1.15, 3.6.1.3, 3.6.1.5), spontaneous (no gene).

Nitrite metabolism
- Nitrate + Reduced thioredoxin => H2O + Nitrite + Oxidized thioredoxin in the cytosol. NTRARz, encoded by WP_074491908.1.

Arabinogalactan biosynthesis
- DTDP-L-rhamnose + Undecaprenyl diphospho N-acetyl-glucosamine => DTDP + H+ + Rhamanosyl-N-acetylglucosamyl-undecaprenyl diphosphate in the cytosol. Rhamnosyltransferase (LPS O16 antigen biosynthesis), encoded by WP_074489127.1.

Photorespiration/Glyoxylate Degredation
- H+ + Oxalate => CO2 + Formate in the cytosol. Oxalate decarboxylase (EC 4.1.1.2), encoded by WP_074489684.1 or WP_074489892.1.

Aromatic Acid Breakdown
- Phenylacetic acid [extracellular space] <=> Phenylacetic acid [periplasm]. Phenylacetic acid transport via outer membrane porin, encoded by WP_074491377.1.

Gluconeogenesis
- H+ + Pyruvate + Lipoamide => CO2 + S-Acetyldihydrolipoamide in the cytosol. Pyruvate dehydrogenase (lipoamide) (EC 1.2.4.1), encoded by WP_074489452.1.
- CoA + S-Acetyldihydrolipoamide <=> Acetyl-CoA + Dihydrolipoamide in the cytosol. Pyruvate dehydrogenase (dihydrolipoamide) reversible (EC 2.3.1.12), no gene assigned.

Homogentisate Pathway
- O2 + L-Phenylalanine + Tetrahydrobiopterin => H2O + L-Tyrosine + 6,7-Dihydrobiopterin in the cytosol. L-Phenylalanine,tetrahydrobiopterin:oxygen oxidoreductase (4-hydroxylating) Phenylalanine, tyrosine and tryptophan biosynthesis EC:1.14.16.1, encoded by WP_074487760.1.

Fatty Acid Metabolism
- H2O + Phosphatidyl 1D myo inositol => 1,2-Diacyl-sn-glycerol (dihexadecanoyl, n-C16:0) + H+ + 1D-myo-Inositol 1-phosphate in the cytosol. PLCD, encoded by WP_074490103.1.

Respiration
- ATP + Diphosphate => ADP + Inorganic triphosphate in the cytosol. Polyphosphate kinase, encoded by WP_074488624.1 or WP_074489151.1.
- ATP + Phosphate => ADP + Diphosphate in the cytosol. Polyphosphate kinase, encoded by WP_074488624.1 or WP_074489151.1.

Vitamin B6 metabolism
- O2 + Pyridoxine => Hydrogen peroxide + Pyridoxal in the cytosol. Pyridoxine oxidase (EC 1.4.3.5), encoded by WP_074489831.1.

Pyridoxine Metabolism
- 2 Hydrogen peroxide + Pyridoxamine => 2 H2O + Ammonium + 0.5 O2 + Pyridoxal in the cytosol. Pyridoxal oxidase (EC 1.4.3.5), encoded by WP_074489831.1.

Alternate Carbon source
- H2O + Raffinose => D-Fructose + Melibiose in the periplasm. Raffinose hydrolase (EC 3.2.1.26), no gene assigned.

Pentose and glucuronate interconversions
- H+ [extracellular space] + Ribitol [extracellular space] => H+ [cytosol] + Ribitol [cytosol]. Ribitol transport in via proton symporter, no gene assigned.
- NAD+ + Ribitol <=> H+ + NADH + D-Ribulose in the cytosol. Ribitol dehydrogenase (EC 1.1.1.56), encoded by WP_074489236.1.

Glycogen and sucrose metabolism
- D-Fructose 6-phosphate + UDPglucose => H+ + Sucrose 6-phosphate + UDP in the cytosol. Sucrose phosphate synthase (EC 2.4.1.14), encoded by WP_074488009.1.
- H2O + Sucrose 6-phosphate => Phosphate + Sucrose in the cytosol. Sucrose-phosphate phosphatase (EC 3.1.3.24), encoded by WP_083627373.1.

Alanine, aspartate and glutamate metabolism
- Pyruvate + L-Serine <=> L-Alanine + Hydroxypyruvate in the cytosol. Serine-pyruvate aminotransferase (EC 2.6.1.51), no gene assigned.

Lipopolysaccharide biosynthesis
- DTDP-L-rhamnose + NADP+ <=> DTDP-4-dehydro-6-deoxy-L-mannose + H+ + NADPH in the cytosol. DTDP-4-dehydrorhamnose reductase (EC 1.1.1.133), encoded by WP_074488000.1.

Cofactor and Prosthetic Group Metabolism
- Hydrogen peroxide + Reduced thioredoxin => 2 H2O + Oxidized thioredoxin in the cytosol. Hydrogen peroxide reductase (thioredoxin) (EC 1.11.1.16), encoded by WP_074491702.1 or (WP_074488070.1 and WP_074488093.1) or (WP_074491317.1 and WP_074491908.1) or (WP_074491908.1 and WP_074493850.1).

Tryptophan metabolism
- 2-Oxoglutarate + L-Tryptophan <=> L-Glutamate + Indolepyruvate in the cytosol. Tryptophan transaminase (EC 2.6.1.27), encoded by WP_074489891.1.